A KEGG organism pathway
Organism: Rhinolophus hipposideros (lesser horseshoe bat) (Eukaryotes > Animals > Mammals > Chiroptera)
Projected from a reference pathway through KEGG orthologs, so not all of it need apply to this organism.
Only part of this genome's gene assignments is listed here.

Interactions and regulation (reference wiring, genes placed by orthology):
  LOC308493567 group (LOC308493567, LOC308497600, LOC308502025, LOC308502336, LOC308505162, LOC308505631, LOC308506660, LOC308506994) binds UBA52 group (UBA52, RPS27A, UBB, UBC, LOC308509485, LOC308489265, LOC308503729, LOC308504636).
  UBA52 group binds UBA52 group.
  SNCA inhibits the complex of PSMA2 group (PSMA2, PSMA4, PSMA7, PSMA8, PSMA5, PSMA1, PSMA3, PSMB6, PSMB3, PSMB2, PSMB5, PSMB1, LOC308489769, LOC308502738, LOC308509259, LOC308494531, LOC308505123) + PSMC6 group (PSMC6, PSMC3, PSMD3, PSMD12, PSMD11, PSMD6, PSMD14, PSMD8, SEM1, LOC308498054).
  SNCA inhibits HSPA5.
  HSPA5 inhibits ATF6, ERN1 and EIF2AK3.
  ATF6 induces expression of DDIT3.
  EIF2AK3 activates EIF2S1.
  EIF2S1 activates ATF4.
  ATF4 induces expression of DDIT3.
  ERN1 activates XBP1.
  Adenosine activates ADORA2A.
  ADORA2A activates GNAL/LOC308490892/LOC308490893.
  GNAL/LOC308490892/LOC308490893 activates ADCY5.
  ADCY5 activates 3',5'-Cyclic AMP.
  3',5'-Cyclic AMP activates PRKACB/PRKACA.
  Calcium cation activates CALM3 group (CALM3, CALM1, CALML4, CALML6, CALM2, LOC308488488, LOC308494843, LOC308497357, LOC308501159).
  CALM3 group activates CAMK2A group (CAMK2A, CAMK2G, CAMK2D, CAMK2B).
  CAMK2A group activates MAPT by phosphorylation.
  PLCG1 activates D-myo-Inositol 1,4,5-trisphosphate and Diacylglycerol.
  D-myo-Inositol 1,4,5-trisphosphate activates ITPR1/ITPR2.
  ITPR1/ITPR2 activates Calcium cation.
  GNAL/LOC308490892/LOC308490893 has lost its interaction with ADCY5.
  ADCY5 has lost its interaction with 3',5'-Cyclic AMP.
  3',5'-Cyclic AMP has lost its interaction with PRKACB/PRKACA.
  Rotenone inhibits NDUFV1 group (NDUFV1, NDUFV2, NDUFV3, NDUFA2, NDUFA3, NDUFA8, NDUFA9, NDUFAB1, NDUFA12, NDUFA13, NDUFB2, NDUFB3, NDUFB5, NDUFB8, NDUFB10, NDUFB11, NDUFS8, LOC308492003).
  Manganese inhibits SDHC.
  1-Methyl-4-phenylpyridinium inhibits NDUFV1 group.
  PINK1 inhibits NDUFV1 group.
  SNCA inhibits NDUFV1 group.
  Calcium cation activates SLC25A6 group (SLC25A6, SLC25A5, SLC25A4, SLC25A31, VDAC2, VDAC3, LOC308503484, LOC308494791, LOC308498553, LOC308494782, LOC308509224).
  SLC25A6 group activates CYCS/LOC308491700/LOC308507958.
  CYCS/LOC308491700/LOC308507958 activates CASP9.
  CASP9 activates CASP3/LOC308497428.
  PINK1 has lost its interaction with HTRA2.
  HTRA2 inhibits CYCS/LOC308491700/LOC308507958.
  APAF1 activates CASP9.
  Maneb inhibits UQCRC2 group (UQCRC2, UQCRH, UQCRQ, UQCR10).
  BCL2L1 has lost its interaction with BAX.
  BAX activates CYCS/LOC308491700/LOC308507958.
  SNCA inhibits KIF5C group (KIF5C, KIF5B, KIF5A, KLC3, KLC4, KLC1, KLC2).
  The complex of DAXX + MAP3K5 activates MAPK9/MAPK10/MAPK8.
  DAXX has lost its interaction with TP53.
  TP53 induces expression of DUSP1.

Genes:
  SDHC (308487530): succinate dehydrogenase (ubiquinone) cytochrome b560 subunit [K00236]
  UQCRC2 (308493821): ubiquinol-cytochrome c reductase core subunit 2 [K00415]
  UQCRH (308501427): ubiquinol-cytochrome c reductase subunit 6 [K00416]
  UQCRQ (308491396): ubiquinol-cytochrome c reductase subunit 8 [K00418]
  UQCR10 (308492454): ubiquinol-cytochrome c reductase subunit 9 [K00419]
  PLCG1 (308490903): phosphatidylinositol phospholipase C, gamma-1 [K01116; EC 3.1.4.11]
  APAF1 (308501629): apoptotic protease-activating factor [K02084]
  ATP5PB (308487113): F-type H+-transporting ATPase subunit b [K02127]
  ATP5F1A (308510039): F-type H+-transporting ATPase subunit alpha [K02132]
  ATP5F1B (308502276): F-type H+-transporting ATPase subunit beta [K02133; EC 7.1.2.2]
  ATP5F1E (308491257): F-type H+-transporting ATPase subunit epsilon [K02135]
  LOC308494196 (308494196): F-type H+-transporting ATPase subunit gamma [K02136]
  ATP5F1C (308499775): F-type H+-transporting ATPase subunit gamma [K02136]
  LOC308506046 (308506046): F-type H+-transporting ATPase subunit gamma [K02136]
  LOC308487347 (308487347): F-type H+-transporting ATPase subunit d [K02138]
  ATP5PD (308488038): F-type H+-transporting ATPase subunit d [K02138]
  LOC308494871 (308494871): F-type H+-transporting ATPase subunit d [K02138]
  BAX (308489750): apoptosis regulator BAX [K02159]
  LOC308488488 (308488488): calmodulin [K02183]
  CALM3 (308490358): calmodulin [K02183]
  LOC308494843 (308494843): calmodulin [K02183]
  LOC308497357 (308497357): calmodulin [K02183]
  CALM1 (308497999): calmodulin [K02183]
  CALML4 (308498425): calmodulin [K02183]
  CALML6 (308500967): calmodulin [K02183]
  LOC308501159 (308501159): calmodulin [K02183]
  CALM2 (308506330): calmodulin [K02183]
  CASP3 (308496667): caspase 3 [K02187; EC 3.4.22.56]
  LOC308497428 (308497428): caspase 3 [K02187; EC 3.4.22.56]
  COX4I1 (308489774): cytochrome c oxidase subunit 4 [K02263]
  COX4I2 (308490921): cytochrome c oxidase subunit 4 [K02263]
  COX5A (308498461): cytochrome c oxidase subunit 5a [K02264]
  COX6A1 (308492442): cytochrome c oxidase subunit 6a [K02266]
  COX6A2 (308493805): cytochrome c oxidase subunit 6a [K02266]
  COX6B2 (308489618): cytochrome c oxidase subunit 6b [K02267]
  COX6B1 (308489782): cytochrome c oxidase subunit 6b [K02267]
  LOC308495300 (308495300): cytochrome c oxidase subunit 6b [K02267]
  LOC308498971 (308498971): cytochrome c oxidase subunit 6b [K02267]
  LOC308492909 (308492909): cytochrome c oxidase subunit 6c [K02268]
  LOC308496936 (308496936): cytochrome c oxidase subunit 6c [K02268]
  LOC308501385 (308501385): cytochrome c oxidase subunit 6c [K02268]
  COX6C (308506839): cytochrome c oxidase subunit 6c [K02268]
  LOC308507427 (308507427): cytochrome c oxidase subunit 6c [K02268]
  LOC308507486 (308507486): cytochrome c oxidase subunit 6c [K02268]
  LOC308509489 (308509489): cytochrome c oxidase subunit 6c [K02268]
  COX7A2 (308490507): cytochrome c oxidase subunit 7a [K02270]
  COX7A1 (308490617): cytochrome c oxidase subunit 7a [K02270]
  LOC308501816 (308501816): cytochrome c oxidase subunit 7a [K02270]
  LOC308503697 (308503697): cytochrome c oxidase subunit 7a [K02270]
  COX7A2L (308505964): cytochrome c oxidase subunit 7a [K02270]
  LOC308494910 (308494910): cytochrome c oxidase subunit 7b [K02271]
  COX7B (308495361): cytochrome c oxidase subunit 7b [K02271]
  COX7B2 (308499570): cytochrome c oxidase subunit 7b [K02271]
  LOC308508311 (308508311): cytochrome c oxidase subunit 7b [K02271]
  LOC308509971 (308509971): cytochrome c oxidase subunit 7b [K02271]
  LOC308494726 (308494726): cytochrome c oxidase subunit 7c [K02272]
  LOC308496792 (308496792): cytochrome c oxidase subunit 7c [K02272]
  LOC308497633 (308497633): cytochrome c oxidase subunit 7c [K02272]
  COX7C (308499825): cytochrome c oxidase subunit 7c [K02272]
  LOC308499850 (308499850): cytochrome c oxidase subunit 8 [K02273]
  COX8A (308504281): cytochrome c oxidase subunit 8 [K02273]
  DAXX (308494011): death-associated protein 6 [K02308]
  PSMA1 (308503028): 20S proteasome subunit alpha 6 [K02725; EC 3.4.25.1]
  LOC308489769 (308489769): 20S proteasome subunit alpha 2 [K02726; EC 3.4.25.1]
  PSMA2 (308510592): 20S proteasome subunit alpha 2 [K02726; EC 3.4.25.1]
  PSMA3 (308497751): 20S proteasome subunit alpha 7 [K02727; EC 3.4.25.1]
  LOC308502738 (308502738): 20S proteasome subunit alpha 7 [K02727; EC 3.4.25.1]
  LOC308509259 (308509259): 20S proteasome subunit alpha 7 [K02727; EC 3.4.25.1]
  PSMA4 (308494129): 20S proteasome subunit alpha 3 [K02728; EC 3.4.25.1]
  PSMA5 (308487297): 20S proteasome subunit alpha 5 [K02729; EC 3.4.25.1]
  PSMA7 (308490943): 20S proteasome subunit alpha 4 [K02731; EC 3.4.25.1]
  PSMA8 (308509799): 20S proteasome subunit alpha 4 [K02731; EC 3.4.25.1]
  PSMB1 (308491862): 20S proteasome subunit beta 6 [K02732; EC 3.4.25.1]
  PSMB2 (308501428): 20S proteasome subunit beta 4 [K02734; EC 3.4.25.1]
  LOC308505123 (308505123): 20S proteasome subunit beta 4 [K02734; EC 3.4.25.1]
  PSMB3 (308488209): 20S proteasome subunit beta 3 [K02735; EC 3.4.25.1]
  PSMB5 (308497540): 20S proteasome subunit beta 5 [K02737; EC 3.4.25.1]
  PSMB6 (308488697): 20S proteasome subunit beta 1 [K02738; EC 3.4.25.1]
  LOC308494531 (308494531): 20S proteasome subunit beta 1 [K02738; EC 3.4.25.1]
  LOC308509485 (308509485): ubiquitin-large subunit ribosomal protein L40e [K02927]
  UBA52 (308509568): ubiquitin-large subunit ribosomal protein L40e [K02927]
  LOC308489265 (308489265): ubiquitin-small subunit ribosomal protein S27Ae [K02977]
  LOC308503729 (308503729): ubiquitin-small subunit ribosomal protein S27Ae [K02977]
  LOC308504636 (308504636): ubiquitin-small subunit ribosomal protein S27Ae [K02977]
  RPS27A (308506258): ubiquitin-small subunit ribosomal protein S27Ae [K02977]
  PSMD14 (308498993): 26S proteasome regulatory subunit N11 [K03030]
  PSMD8 (308490245): 26S proteasome regulatory subunit N12 [K03031]
  PSMD3 (308488778): 26S proteasome regulatory subunit N3 [K03033]
  PSMD12 (308489052): 26S proteasome regulatory subunit N5 [K03035]
  PSMD11 (308488422): 26S proteasome regulatory subunit N6 [K03036]
  PSMD6 (308507665): 26S proteasome regulatory subunit N7 [K03037]
  LOC308498054 (308498054): 26S proteasome regulatory subunit T4 [K03064]
  PSMC6 (308498307): 26S proteasome regulatory subunit T4 [K03064]
  PSMC3 (308504051): 26S proteasome regulatory subunit T5 [K03065]
  EIF2S1 (308498198): translation initiation factor 2 subunit 1 [K03237]
  NDUFS8 (308503144): NADH dehydrogenase (ubiquinone) Fe-S protein 8 [K03941; EC 7.1.1.2]
  NDUFV1 (308503997): NADH dehydrogenase (ubiquinone) flavoprotein 1 [K03942; EC 7.1.1.2]
  NDUFV2 (308510095): NADH dehydrogenase (ubiquinone) flavoprotein 2 [K03943; EC 7.1.1.2]
  NDUFV3 (308509934): NADH dehydrogenase (ubiquinone) flavoprotein 3 [K03944]
  NDUFA2 (308491698): NADH dehydrogenase (ubiquinone) 1 alpha subcomplex subunit 2 [K03946]
  NDUFA3 (308489475): NADH dehydrogenase (ubiquinone) 1 alpha subcomplex subunit 3 [K03947]
  NDUFA8 (308505206): NADH dehydrogenase (ubiquinone) 1 alpha subcomplex subunit 8 [K03952]
  NDUFA9 (308502102): NADH dehydrogenase (ubiquinone) 1 alpha subcomplex subunit 9 [K03953]
  NDUFAB1 (308493697): NADH dehydrogenase (ubiquinone) 1 alpha/beta subcomplex 1, acyl-carrier protein [K03955]
  NDUFB2 (308493017): NADH dehydrogenase (ubiquinone) 1 beta subcomplex subunit 2 [K03958]
  NDUFB3 (308499077): NADH dehydrogenase (ubiquinone) 1 beta subcomplex subunit 3 [K03959]
  NDUFB5 (308487027): NADH dehydrogenase (ubiquinone) 1 beta subcomplex subunit 5 [K03961]
  NDUFB8 (308508148): NADH dehydrogenase (ubiquinone) 1 beta subcomplex subunit 8 [K03964]
  NDUFB10 (308493884): NADH dehydrogenase (ubiquinone) 1 beta subcomplex subunit 10 [K03966]
  GPR37 (308492880): prosaposin receptor [K04243]
  ADORA2A (308492525): adenosine receptor A2a [K04266]
  PRKACB (308500581): protein kinase A [K04345; EC 2.7.11.11]
  PRKACA (308509116): protein kinase A [K04345; EC 2.7.11.11]
  ATF4 (308501708): cyclic AMP-dependent transcription factor ATF-4 [K04374]
  MAPT (308488565): microtubule-associated protein tau [K04380]
  CASP9 (308501295): caspase 9 [K04399; EC 3.4.22.62]
  MAP3K5 (308496072): mitogen-activated protein kinase kinase kinase 5 [K04426; EC 2.7.11.25]
  MAPK9 (308491899): mitogen-activated protein kinase 8/9/10 (c-Jun N-terminal kinase) [K04440; EC 2.7.11.24]
  MAPK10 (308493796): mitogen-activated protein kinase 8/9/10 (c-Jun N-terminal kinase) [K04440; EC 2.7.11.24]
  MAPK8 (308508380): mitogen-activated protein kinase 8/9/10 (c-Jun N-terminal kinase) [K04440; EC 2.7.11.24]
  TP53 (308489091): tumor protein p53 [K04451]
  DDIT3 (308502442): DNA damage-inducible transcript 3 [K04452]
  CAMK2A (308491482): calcium/calmodulin-dependent protein kinase (CaM kinase) II [K04515; EC 2.7.11.17]
  CAMK2G (308507873): calcium/calmodulin-dependent protein kinase (CaM kinase) II [K04515; EC 2.7.11.17]
  CAMK2D (308509327): calcium/calmodulin-dependent protein kinase (CaM kinase) II [K04515; EC 2.7.11.17]
  CAMK2B (308510569): calcium/calmodulin-dependent protein kinase (CaM kinase) II [K04515; EC 2.7.11.17]
  SNCA (308489406): alpha-synuclein [K04528]
  LOC308493567 (308493567): ubiquitin-conjugating enzyme E2 L3 [K04552; EC 2.3.2.23]
  LOC308497600 (308497600): ubiquitin-conjugating enzyme E2 L3 [K04552; EC 2.3.2.23]
  LOC308502025 (308502025): ubiquitin-conjugating enzyme E2 L3 [K04552; EC 2.3.2.23]
  LOC308502336 (308502336): ubiquitin-conjugating enzyme E2 L3 [K04552; EC 2.3.2.23]
  LOC308505162 (308505162): ubiquitin-conjugating enzyme E2 L3 [K04552; EC 2.3.2.23]
  LOC308505631 (308505631): ubiquitin-conjugating enzyme E2 L3 [K04552; EC 2.3.2.23]
  LOC308506660 (308506660): ubiquitin-conjugating enzyme E2 L3 [K04552; EC 2.3.2.23]
  LOC308506994 (308506994): ubiquitin-conjugating enzyme E2 L3 [K04552; EC 2.3.2.23]
  UBE2J2 (308500829): ubiquitin-conjugating enzyme E2 J2 [K04554; EC 2.3.2.23]
  SEPTIN5 (308492584): septin 5 [K04557]
  SNCAIP (308499629): synphilin-1 [K04558]
  BCL2L1 (308490939): Bcl-2-like 1 (apoptosis regulator Bcl-X) [K04570]
  LOC308490892 (308490892): guanine nucleotide-binding protein G(s) subunit alpha [K04632]
  LOC308490893 (308490893): guanine nucleotide-binding protein G(s) subunit alpha [K04632]
  GNAL (308509713): guanine nucleotide-binding protein G(olf) subunit alpha [K04633]
  ITPR1 (308507051): inositol 1,4,5-triphosphate receptor type 1 [K04958]
  ITPR2 (308502751): inositol 1,4,5-triphosphate receptor type 2 [K04959]
  SLC6A3 (308499910): solute carrier family 6 (neurotransmitter transporter, dopamine) member 3 [K05036]
  NFE2L2 (308498628): nuclear factor erythroid 2-related factor 2 [K05638]
  PINK1 (308501362): PTEN induced putative kinase 1 [K05688; EC 2.7.11.1]
  LOC308503484 (308503484): voltage-dependent anion channel protein 1 [K05862]
  LOC308494791 (308494791): solute carrier family 25 (mitochondrial adenine nucleotide translocator), member 4/5/6/31 [K05863]
  SLC25A6 (308495378): solute carrier family 25 (mitochondrial adenine nucleotide translocator), member 4/5/6/31 [K05863]
  SLC25A5 (308495574): solute carrier family 25 (mitochondrial adenine nucleotide translocator), member 4/5/6/31 [K05863]
  SLC25A4 (308497002): solute carrier family 25 (mitochondrial adenine nucleotide translocator), member 4/5/6/31 [K05863]
  LOC308498553 (308498553): solute carrier family 25 (mitochondrial adenine nucleotide translocator), member 4/5/6/31 [K05863]
  SLC25A31 (308508740): solute carrier family 25 (mitochondrial adenine nucleotide translocator), member 4/5/6/31 [K05863]
  TUBB3 (308490525): tubulin beta [K07375]
  TUBB1 (308491255): tubulin beta [K07375]
  TUBB (308495763): tubulin beta [K07375]
  LOC308500507 (308500507): tubulin beta [K07375]
  LOC308500823 (308500823): tubulin beta [K07375]
  TUBB4B (308505246): tubulin beta [K07375]
  TUBB4A (308508800): tubulin beta [K07375]
  TUBB6 (308509760): tubulin beta [K07375]
  ADCY5 (308487676): adenylate cyclase 5 [K08045; EC 4.6.1.1]
  HTRA2 (308505521): HtrA serine peptidase 2 [K08669; EC 3.4.21.108]
  LOC308491700 (308491700): cytochrome c [K08738]
  LOC308507958 (308507958): cytochrome c [K08738]
  CYCS (308510607): cytochrome c [K08738]
  UBB (308488802): ubiquitin B/C [K08770]
  UBC (308492080): ubiquitin B/C [K08770]
  LRRK2 (308502900): leucine-rich repeat kinase 2 [K08844; EC 2.7.11.1]
  ERN1 (308488567): serine/threonine-protein kinase/endoribonuclease IRE1 [K08852; EC 2.7.11.1, 3.1.26.-]
  EIF2AK3 (308506334): eukaryotic translation initiation factor 2-alpha kinase 3 [K08860; EC 2.7.11.1]
  XBP1 (308492122): X box-binding protein 1 [K09027]
  ATF6 (308487529): cyclic AMP-dependent transcription factor ATF-6 alpha [K09054]
  HSPA5 (308505425): endoplasmic reticulum chaperone BiP [K09490; EC 5.6.1.10]
  KIF5C (308499250): kinesin family member 5 (plus-end-directed kinesin ATPase) [K10396; EC 5.6.1.3]
  KIF5B (308501335): kinesin family member 5 (plus-end-directed kinesin ATPase) [K10396; EC 5.6.1.3]
  KIF5A (308502440): kinesin family member 5 (plus-end-directed kinesin ATPase) [K10396; EC 5.6.1.3]
  KLC3 (308489395): kinesin light chain [K10407]
  KLC4 (308492384): kinesin light chain [K10407]
  KLC1 (308498418): kinesin light chain [K10407]
  KLC2 (308503299): kinesin light chain [K10407]
  SEM1 (308510639): 26 proteasome complex subunit DSS1 [K10881]
  NDUFB11 (308494244): NADH dehydrogenase (ubiquinone) 1 beta subcomplex subunit 11 [K11351]
  NDUFA12 (308502868): NADH dehydrogenase (ubiquinone) 1 alpha subcomplex subunit 12 [K11352]
  LOC308492003 (308492003): NADH dehydrogenase (ubiquinone) 1 alpha subcomplex subunit 13 [K11353]
  NDUFA13 (308508736): NADH dehydrogenase (ubiquinone) 1 alpha subcomplex subunit 13 [K11353]
  SLC39A1 (308487920): solute carrier family 39 (zinc transporter), member 1/2/3 [K14709]
  SLC39A3 (308509653): solute carrier family 39 (zinc transporter), member 1/2/3 [K14709]
  LOC308493078 (308493078): solute carrier family 39 (zinc transporter), member 7 [K14713]
  LOC308495962 (308495962): solute carrier family 39 (zinc transporter), member 7 [K14713]
  SLC39A8 (308503206): solute carrier family 39 (zinc transporter), member 8 [K14714]
  SLC39A10 (308498499): solute carrier family 39 (zinc transporter), member 10 [K14716]
  LOC308494782 (308494782): voltage-dependent anion channel protein 2 [K15040]
  VDAC2 (308508437): voltage-dependent anion channel protein 2 [K15040]
  VDAC3 (308497015): voltage-dependent anion channel protein 3 [K15041]
  LOC308509224 (308509224): voltage-dependent anion channel protein 3 [K15041]
  MCU (308508118): calcium uniporter protein, mitochondrial [K20858]
  DUSP1 (308491638): dual specificity protein phosphatase 1 [K21278; EC 3.1.3.16, 3.1.3.48]
  MFN1 (308488975): mitofusin 1 [K21356; EC 3.6.5.-]

This pathway is Parkinson disease - Rhinolophus hipposideros (lesser horseshoe bat).
KEGG pathway rhii05012
Class: Human Diseases > Neurodegenerative disease

Parkinson disease (PD) is a progressive neurodegenerative movement disorder that results primarily from the death of dopaminergic (DA) neurons in the substantia nigra pars compacta (SNc). Both environmental factors and mutations in familial PD-linked genes such as SNCA, Parkin, DJ-1, PINK1 and LRRK2 are associated with PD pathogenesis. These pathogenic mutations and environmental factors are known to cause disease due to oxidative stress, intracellular Ca2+ homeostasis impairment, mitochondrial dysfunctions and altered protein handling compromising key roles of DA neuronal function and survival. The demise of DA neurons located in the SNc leads to a drop in the dopaminergic input to the striatum, which is hypothesized to impede movement by inducing hypo and hyper activity in striatal spiny projection neurons (SPNs) of the direct (dSPNs) and indirect (iSPNs) pathways in the basal ganglia, respectively.
